RNA processing > pre-mRNA splicing > U2-type-intron-specific major spliceosome > U2 small nuclear ribonucleoprotein particle (snRNP) > snRNP-associated protein (SR140)
Calamus simplicifolius, MapMan bin assignment (PLAZA 5.0)

Identifier: 16.2.1.2.10
Parent bin: RNA processing > pre-mRNA splicing > U2-type-intron-specific major spliceosome > U2 small nuclear ribonucleoprotein particle (snRNP)

Genes assigned to this bin (2):
- CALSI_Maker00002733
- CALSI_Maker00020663
